One subsystem of Path2Models BMID000000140652, a genome-scale metabolic model of Dickeya zeae (strain Ech1591): 30 reactions and 37 genes.
The model assigns no subsystems; reactions are grouped by the KEGG pathway of their KEGG reaction, so a group may be only a fragment of its pathway. Arrows are two-way because the pipeline did not curate directions.

- H2O + 1,4-dihydroxy-2-naphthoyl-CoA(4-) <-> H(+) + 4-(2'-carboxyphenyl)-4-oxobutyryl-CoA in the intracellular. 4-(2-carboxyphenyl)-4-oxobutanoyl-CoA dehydratase (cyclizing) (EC 4.1.3.36), encoded by menB [Dd1591_3012] or MetaCyc_GJ85_3079_MONOMER.
- diphosphate(3-) + AMP + 4-(2'-carboxyphenyl)-4-oxobutyryl-CoA <-> CoA + 2-succinatobenzoate + ATP in the intracellular. O-Succinylbenzoate:CoA ligase (AMP-forming) (EC 6.2.1.26), encoded by menE [Dd1591_3010] or MetaCyc_GJ85_3077_MONOMER.
- 2-succinatobenzoate + H2O <-> (1R,6R)-2-(3-carboxylatopropanoyl)-6-hydroxycyclohexa-2,4-diene-1-carboxylate in the intracellular. (1R,6R)-6-hydroxy-2-succinylcyclohexa-2,4-diene-1-carboxylate hydrolyase (2-succinylbenzoate-forming) (EC 4.2.1.113), encoded by menC [Dd1591_3011] or MetaCyc_GJ85_3078_MONOMER.
- (1R,6R)-2-(3-carboxylatopropanoyl)-6-hydroxycyclohexa-2,4-diene-1-carboxylate + pyruvate <-> 2-succinyl-5-enolpyruvyl-6-hydroxy-3-cyclohexene-1-carboxylate in the intracellular. 2-succinyl-6-hydroxy-2,4-cyclohexadiene-1-carboxylate synthase (EC 4.2.99.20), encoded by menH [Dd1591_3013] or MetaCyc_GJ85_3080_MONOMER.
- H(+) + 2-oxoglutarate + isochorismate(2-) <-> CO(2) + 2-succinyl-5-enolpyruvyl-6-hydroxy-3-cyclohexene-1-carboxylate in the intracellular. 2-succinyl-5-enolpyruvyl-6-hydroxy-3-cyclohexene-1-carboxylate synthase (EC 2.2.1.9), encoded by menD [Dd1591_3014] or MetaCyc_GJ85_3081_MONOMER.
- H(+) + 4-Hydroxy-3-polyprenylbenzoate <-> CO(2) + 2-Polyprenylphenol in the intracellular. 4-hydroxy-3-polyprenylbenzoate carboxy-lyase (EC 4.1.1.-), encoded by DD1591_RS06900 [Dd1591_1375] or ubiD [Dd1591_3906].
- H2O + NADP(+) + 2-Polyprenyl-6-hydroxyphenol <-> H(+) + dioxygen + 2-Polyprenylphenol + NADPH in the intracellular. 2-polyprenylphenol,NADPH:oxygen oxidoreductase (6-hydroxylating), encoded by ubiB [Dd1591_3913].
- 3-(all-trans-octaprenyl)benzene-1,2-diol + H2O + NADP(+) <-> H(+) + 2-octaprenylphenol + dioxygen + NADPH in the intracellular. R04987 (EC 1.14.13.-), encoded by ubiB [Dd1591_3913] or MetaCyc_GJ85_4008_MONOMER.
- H(+) + 4-hydroxy-3-octaprenylbenzoate <-> CO(2) + 2-octaprenylphenol in the intracellular. 3-octaprenyl-4-hydroxybenzoate carboxy-lyase (EC 4.1.1.-), encoded by DD1591_RS06900 [Dd1591_1375] or ubiD [Dd1591_3906] or MetaCyc_GJ85_1420_MONOMER or MetaCyc_GJ85_4001_MONOMER.
- CO(2) + homogentisate <-> 3-(4-hydroxyphenyl)pyruvate + dioxygen in the intracellular. 4-Hydroxyphenylpyruvate:oxygen oxidoreductase (hydroxylating,decarboxylating) (EC 1.13.11.27), encoded by hppD [Dd1591_4234] or MetaCyc_GJ85_4335_MONOMER.
- 2-oxoglutarate + L-tyrosine zwitterion <-> 3-(4-hydroxyphenyl)pyruvate + L-glutamate in the intracellular. L-tyrosine:2-oxoglutarate aminotransferase (EC 2.6.1.1, 2.6.1.5, 2.6.1.57, 2.6.1.9), encoded by DD1591_RS08340 [Dd1591_1664] or DD1591_RS12870 [Dd1591_2591] or hisC [Dd1591_2331] or DD1591_RS03505 [Dd1591_0702].
- H2O + 2-Polyprenyl-6-methoxy-1,4-benzoquinone <-> dioxygen + 2-Polyprenyl-6-methoxyphenol in the intracellular. R08773 (EC 1.14.13.-), encoded by ubiH [Dd1591_3595].
- H(+) + S-adenosyl-L-homocysteine + 2-Polyprenyl-6-methoxyphenol <-> S-adenosyl-L-methionine + 2-Polyprenyl-6-hydroxyphenol in the intracellular. S-adenosyl-L-methionine:3-polyprenylcatechol 1-O-methyltransferase (EC 2.1.1.222), encoded by ubiG [Dd1591_3020].
- H(+) + 2-methoxy-6-(all-trans-octaprenyl)phenol + S-adenosyl-L-homocysteine <-> S-adenosyl-L-methionine + 3-(all-trans-octaprenyl)benzene-1,2-diol in the intracellular. S-adenosyl-L-methionine:3-(all-trans-octaprenyl)benzene-1,2-diol 2-O-methyltransferase (EC 2.1.1.222, 2.1.1.64), encoded by ubiG [Dd1591_3020] or MetaCyc_GJ85_3087_MONOMER.
- S-adenosyl-L-homocysteine + Ubiquinone <-> S-adenosyl-L-methionine + 2-Polyprenyl-3-methyl-5-hydroxy-6-methoxy-1,4-benzoquinone in the intracellular. R08781 (EC 2.1.1.114, 2.1.1.64), encoded by ubiG [Dd1591_3020].
- H2O + NADP(+) + 2-Polyprenyl-3-methyl-5-hydroxy-6-methoxy-1,4-benzoquinone <-> H(+) + dioxygen + NADPH + 2-Polyprenyl-3-methyl-6-methoxy-1,4-benzoquinone in the intracellular. R08775 (EC 1.14.13.-), encoded by ubiF [Dd1591_2947].
- S-adenosyl-L-homocysteine + 2-Polyprenyl-3-methyl-6-methoxy-1,4-benzoquinone <-> S-adenosyl-L-methionine + 2-Polyprenyl-6-methoxy-1,4-benzoquinone in the intracellular. R08774 (EC 2.1.1.201), encoded by ubiE [Dd1591_3915].
- H(+) + S-adenosyl-L-homocysteine + Ubiquinone-8 <-> S-adenosyl-L-methionine + 5-hydroxy-6-methoxy-3-methyl-2-octaprenyl-1,4-benzoquinone in the intracellular. R05614 (EC 2.1.1.64), encoded by ubiG [Dd1591_3020].
- H2O + NADP(+) + 5-hydroxy-6-methoxy-3-methyl-2-octaprenyl-1,4-benzoquinone <-> H(+) + dioxygen + NADPH + 2-Octaprenyl-3-methyl-6-methoxy-1,4-benzoquinone in the intracellular. 2-Octaprenyl-3-methyl-6-methoxy-1,4-benzoquinone ,NADPH2:oxygen oxidoreductase (EC 1.14.13.-), encoded by ubiF [Dd1591_2947].
- H(+) + S-adenosyl-L-homocysteine + 2-Octaprenyl-3-methyl-6-methoxy-1,4-benzoquinone <-> S-adenosyl-L-methionine + 6-methoxy-2-octaprenyl-1,4-benzoquinone in the intracellular. methyltransferase (EC 2.1.1.163, 2.1.1.201), encoded by ubiE [Dd1591_3915].
- 2-methoxy-6-(all-trans-octaprenyl)phenol + dioxygen + NADPH <-> 6-methoxy-2-octaprenyl-1,4-benzoquinone + H2O + NADP(+) in the intracellular. R04989 (EC 1.14.13.-), encoded by ubiH [Dd1591_3595].
- H(+) + Phylloquinone + S-adenosyl-L-homocysteine <-> S-adenosyl-L-methionine + demethylphylloquinone in the intracellular. R06859 (EC 2.1.1.163), encoded by ubiE [Dd1591_3915].
- 1,4-dihydroxy-2-naphthoate + Phytyl diphosphate <-> diphosphate(3-) + CO(2) + demethylphylloquinone in the intracellular. R06858 (EC 2.5.1.-), encoded by DD1591_RS00560 [Dd1591_0112].
- 1,4-dihydroxy-2-naphthoate + all-trans-Octaprenyl diphosphate <-> diphosphate(3-) + CO(2) + 2-Demethylmenaquinone in the intracellular. all-trans-polyprenyl diphosphate:1,4-dihydroxy-2-naphthoate polyprenyltransferase (EC 2.5.1.74), encoded by DD1591_RS00560 [Dd1591_0112].
- H(+) + S-adenosyl-L-homocysteine + Menaquinone <-> S-adenosyl-L-methionine + 2-Demethylmenaquinone in the intracellular. S-adenosyl-L-methione:demethylmenaquinone methyltransferase (EC 2.1.1.163), encoded by ubiE [Dd1591_3915].
- H(+) + diphosphate(3-) + 4-Hydroxy-3-polyprenylbenzoate <-> 4-hydroxybenzoate + all-trans-Polyprenyl diphosphate in the intracellular. Polyisopentenylpyrolinate:4-hydroxybenzoate nonaprenyltransferase (EC 2.5.1.-, 2.5.1.39), encoded by ubiA [Dd1591_3527].
- 4-hydroxybenzoate + pyruvate <-> chorismate(2-) in the intracellular. chorismate pyruvate-lyase (4-hydroxybenzoate-forming) (EC 4.1.3.40), encoded by ubiC [Dd1591_3528] or MetaCyc_GJ85_3607_MONOMER.
- chorismate(2-) <-> isochorismate(2-) in the intracellular. chorismate hydroxymutase (EC 5.4.4.2, 5.4.99.6), encoded by DD1591_RS06620 [Dd1591_1318] or menF [Dd1591_3015] or MetaCyc_GJ85_1362_MONOMER or MetaCyc_GJ85_3082_MONOMER.
- 4-hydroxybenzoate + all-trans-Octaprenyl diphosphate <-> diphosphate(3-) + 4-hydroxy-3-octaprenylbenzoate in the intracellular. all-trans-octaprenyl-diphosphate:4-hydroxybenzoate 3-octaprenyltransferase (EC 2.5.1.-, 2.5.1.39), encoded by ubiA [Dd1591_3527] or MetaCyc_GJ85_3606_MONOMER.
- H2O + 1,4-dihydroxy-2-naphthoyl-CoA(4-) <-> H(+) + CoA + 1,4-dihydroxy-2-naphthoate in the intracellular. 1,4-dihydroxy-2-naphthoyl-CoA hydrolase (EC 3.1.2.28), encoded by MetaCyc_GJ85_2967_MONOMER.

Subsystem: Ubiquinone and other terpenoid-quinone biosynthesis